MapMan bin: Protein biosynthesis > organelle machinery > plastidial ribosome > large ribosomal subunit proteome > component psRPL18
Species: Marchantia polymorpha
Database: MapMan bin assignment (PLAZA 5.0)
Identifier: 17.7.2.1.16
Parent bin: Protein biosynthesis > organelle machinery > plastidial ribosome > large ribosomal subunit proteome

Genes assigned to this bin (1):
- Mapoly0060s0071
